Pathway: Vibrio cholerae infection - Pseudomonas kurunegalensis
KEGG pathway pkk05110
Organism: Pseudomonas kurunegalensis (Prokaryotes > Bacteria > other Gammaproteobacteria > Pseudomonas)
Projected from a reference pathway through KEGG orthologs, so not all of it need apply to this organism.
Class: Human Diseases > Infectious disease: bacterial

Genes:
  gbpA (QQ992_26355): N-acetylglucosamine-binding protein A [K21712]
